EMBL GEMs Ruegeria mobilis F1926: Nitrogen metabolism
Organism: Ruegeria mobilis F1926
6 reactions and 7 genes.
The model file names no subsystems; reactions are grouped by the subsystem or pathway that their identifiers have in BiGG, VMH, KEGG or MetaCyc, so a group may be only a fragment of its pathway.

reaction | equation | compartment | EC | gene rule | PMID
ALLTN: Allantoinase | Allantoin + H2O -> Allantoate + H+ | cytosol | 3.5.2.5 | puuE [WP_005640631_1] | -
GLMS_syn: L-glutamate ferredoxin oxidoreductase | 2-Oxoglutarate + L-Glutamine + 2 H+ + 2 Reduced ferredoxin -> 2 L-Glutamate + 2 Oxidized ferredoxin | cytosol | 1.4.7.1 | gltB [WP_005618373_1] | -
GLYCL_2: GLYCL 2 | CO2 + 5,10-Methylenetetrahydrofolate + Nicotinamide adenine dinucleotide - reduced + Ammonium -> Glycine + Nicotinamide adenine dinucleotide + 5,6,7,8-Tetrahydrofolate | cytosol | 2.1.2.10 | gcvT [WP_046002101_1] or K529_RS06445 [WP_046002160_1] or K529_RS03550 [WP_046002445_1] | -
H2CO3D: Carboxylic acid dissociation | CO2 + H2O <-> Carbonic acid | cytosol | - | K529_RS17875 [WP_005613053_1] | -
NTRIR4pp: Nitrite Reductase (Menaquinole-8, periplasm) | 3 Menaquinol 8 [cytosol] + 2 H+ [periplasm] + Nitrite [periplasm] -> 3 Menaquinone 8 [cytosol] + 2 H2O [periplasm] + Ammonium [periplasm] | several | - | - | -
UGLYCH: Ureidoglycolate hydrolase | 2 H+ + H2O + (-)-Ureidoglycolate -> CO2 + Glyoxylate + 2 Ammonium | cytosol | 3.5.3.19 | K529_RS17790 [WP_005640633_1] | -